Organism: Citricoccus muralis P2, genome GCF_029637705.1 (Actinomycetota); 21 of 26 orthologous groups of one pathway present.

- AlaS, Alanyl-tRNA synthetase (COG0013; EC 6.1.1.7): P8192_RS08345 (WP_278156137.1, 897 aa)
- ArgS, Arginyl-tRNA synthetase (COG0018; EC 6.1.1.19): P8192_RS06120 (WP_278159359.1, 548 aa)
- AspS, Aspartyl-tRNA synthetase (COG0173; EC 6.1.1.12): P8192_RS08370 (WP_270105130.1, 604 aa)
- CysS, Cysteinyl-tRNA synthetase (COG0215; EC 6.1.1.16): P8192_RS03555 (WP_278158557.1, 487 aa), P8192_RS07860 (WP_278155974.1, 429 aa)
- GatA, Asp-tRNAAsn/Glu-tRNAGln amidotransferase A subunit or related amidase (COG0154; EC 6.3.5.7): P8192_RS01035 (WP_278157841.1, 466 aa), P8192_RS05040 (WP_278159005.1, 520 aa)
- GatB, Asp-tRNAAsn/Glu-tRNAGln amidotransferase B subunit (COG0064): P8192_RS05045 (WP_278159007.1, 499 aa)
- GatC, Asp-tRNAAsn/Glu-tRNAGln amidotransferase C subunit (COG0721): P8192_RS05035 (WP_270105829.1, 98 aa)
- GRS1, Glycyl-tRNA synthetase (COG0423; EC 6.1.1.14): P8192_RS05170 (WP_278159057.1, 459 aa)
- HisS, Histidyl-tRNA synthetase (COG0124; EC 6.1.1.21): P8192_RS08375 (WP_278156143.1, 452 aa)
- IleS, Isoleucyl-tRNA synthetase (COG0060; EC 6.1.1.5): P8192_RS07085 (WP_278159659.1, 1129 aa)
- LeuS, Leucyl-tRNA synthetase (COG0495; EC 6.1.1.4): P8192_RS08205 (WP_278156086.1, 829 aa)
- LysU, Lysyl-tRNA synthetase (class II) (COG1190; EC 6.1.1.6): P8192_RS01205 (WP_278157864.1, 500 aa)
- MetG, Methionyl-tRNA synthetase (COG0143; EC 6.1.1.10): P8192_RS06400 (WP_278159441.1, 534 aa)
- PheS, Phenylalanyl-tRNA synthetase alpha subunit (COG0016; EC 6.1.1.20): P8192_RS09355 (WP_278156501.1, 361 aa)
- PheT, Phenylalanyl-tRNA synthetase beta subunit (COG0072; EC 6.1.1.20): P8192_RS09350 (WP_278156499.1, 852 aa)
- ProS, Prolyl-tRNA synthetase (COG0442; EC 6.1.1.15): P8192_RS05685 (WP_278159222.1, 604 aa)
- SerS, Seryl-tRNA synthetase (COG0172; EC 6.1.1.11): P8192_RS01070 (WP_270106653.1, 428 aa)
- TrpS, Tryptophanyl-tRNA synthetase (COG0180; EC 6.1.1.2): P8192_RS04310 (WP_278158750.1, 372 aa)
- TyrS, Tyrosyl-tRNA synthetase (COG0162; EC 6.1.1.1): P8192_RS09275 (WP_278156472.1, 440 aa)
- ThrS, Threonyl-tRNA synthetase (COG0441; EC 6.1.1.3): P8192_RS07265 (WP_278155796.1, 671 aa)
- ValS, Valyl-tRNA synthetase (COG0525; EC 6.1.1.9): P8192_RS07070 (WP_278159599.1, 890 aa)
Not found in this genome: AsnS (COG0017), GlyS (COG0751), GlyQ (COG0752), LysS (COG1384), SepRS (COG2024)

Pathway or system: Aminoacyl-tRNA synthetases.
